Acarbose and validamycin biosynthesis - Pectobacterium peruviense
KEGG pathway ppeu00525
Organism: Pectobacterium peruviense (Prokaryotes > Bacteria > Enterobacteria > Pectobacterium)
Genes are placed on KEGG's reference pathway by orthology. The organism may not use every step.
Class: Metabolism > Biosynthesis of other secondary metabolites

Reactions
  D-Glucose 1-phosphate => dTDP-glucose. dTTP + D-Glucose 1-phosphate <=> Diphosphate + dTDP-glucose (R02328, EC 2.7.7.24). Catalysed by glucose-1-phosphate thymidylyltransferase: rfbA (DUT67_15075).
  dTDP-glucose => dTDP-4-oxo-6-deoxy-D-glucose. dTDP-glucose <=> dTDP-4-oxo-6-deoxy-D-glucose + H2O (R06513, EC 4.2.1.46). Catalysed by dTDP-glucose 4,6-dehydratase: rffG (DUT67_01375).
